Organism: Garciella nitratireducens DSM 15102. Proteins placed by automatic annotation (unreviewed entries).

Sub-pathway: alpha-ribazole from 5,6-dimethylbenzimidazole
Step 1 of 2: nicotinate-nucleotide--dimethylbenzimidazole phosphoribosyltransferase (EC 2.4.2.21). Genes: cobT (SAMN02745973_01416, A0A1T4MS31)
  5,6-dimethylbenzimidazole + nicotinate beta-D-ribonucleotide = alpha-ribazole 5'-phosphate + nicotinate + H(+) [RHEA:11196]

Pathway: alpha-ribazole biosynthesis (nucleoside biosynthesis) in Garciella nitratireducens DSM 15102.
